# Protein homeostasis > ubiquitin-proteasome system > ubiquitin-fold protein deconjugation > ubiquitin deconjugation > UBP deubiquitinase activities > deubiquitinase (UBP15-21)

Organism: Saccharum spontaneum
Source: MapMan bin assignment (PLAZA 5.0)

Genes assigned to this bin (10):
Sspon.06G0004760-3C, Sspon.04G0014350-1A, Sspon.06G0004760-1P, Sspon.04G0014360-1A, Sspon.04G0014350-1T, Sspon.08G0008710-3C, Sspon.06G0004760-2B, Sspon.08G0008710-1P, Sspon.08G0008710-1A, Sspon.08G0008710-2B

Identifier: 19.2.3.1.1.6
Parent bin: Protein homeostasis > ubiquitin-proteasome system > ubiquitin-fold protein deconjugation > ubiquitin deconjugation > UBP deubiquitinase activities
